A KEGG organism pathway
Organism: Enterobacter quasiroggenkampii (Prokaryotes > Bacteria > Enterobacteria > Enterobacter)
Derived from the reference map by orthology, which does not show that the pathway is active here.

Reactions
- L-Aspartate => L-Asparagine. ATP + L-Aspartate + Ammonia <=> AMP + Diphosphate + L-Asparagine (R00483, EC 6.3.1.1). Catalysed by aspartate--ammonia ligase: asnA (OM418_22125).
- L-Asparagine => L-Aspartate. L-Asparagine + H2O <=> L-Aspartate + Ammonia (R00485, EC 3.5.1.1). Catalysed by L-asparaginase: ansA (OM418_08615); L-asparaginase / beta-aspartyl-peptidase: iaaA (OM418_06730).
- 3-Cyano-L-alanine => gamma-Glutamyl-beta-cyanoalanine. 3-Cyano-L-alanine + L-Glutamate <=> gamma-Glutamyl-beta-cyanoalanine + H2O (R03970, EC 2.3.2.2). Catalysed by gamma-glutamyltranspeptidase / glutathione hydrolase: ggt (OM418_01410), OM418_04220.
- 3-Aminopropiononitrile => gamma-Glutamyl-beta-aminopropiononitrile. 3-Aminopropiononitrile + L-Glutamate <=> gamma-Glutamyl-beta-aminopropiononitrile + H2O (R03971, EC 2.3.2.2). Catalysed by gamma-glutamyltranspeptidase / glutathione hydrolase: ggt, OM418_04220.
- Dhurrin => (S)-4-Hydroxymandelonitrile. Dhurrin + H2O <=> (S)-4-Hydroxymandelonitrile + beta-D-Glucose (R10035, EC 3.2.1.21). Catalysed by beta-glucosidase: bglX (OM418_14665).
- Glycine <=> L-Serine. 5,10-Methylenetetrahydrofolate + Glycine + H2O <=> Tetrahydrofolate + L-Serine (R00945, EC 2.1.2.1). Catalysed by glycine hydroxymethyltransferase: OM418_16495.
- Prunasin => Mandelonitrile. Prunasin + H2O <=> Mandelonitrile + D-Glucose (R02558, EC 3.2.1.21). Catalysed by beta-glucosidase: bglX.
- Amygdalin => Prunasin. Prunasin + D-Glucose <=> Amygdalin + H2O (R02985, EC 3.2.1.21). Catalysed by beta-glucosidase: bglX.
- Lotaustralin => (2R)-2-Hydroxy-2-methylbutanenitrile. Lotaustralin + H2O <=> (2R)-2-Hydroxy-2-methylbutanenitrile + beta-D-Glucose (R10039, EC 3.2.1.21). Catalysed by beta-glucosidase: bglX.
- Linamarin => Acetone cyanohydrin. Linamarin + H2O <=> Acetone cyanohydrin + beta-D-Glucose (R10040, EC 3.2.1.21). Catalysed by beta-glucosidase: bglX.

The pathway described above: Cyanoamino acid metabolism - Enterobacter quasiroggenkampii
KEGG pathway equ00460
Class: Metabolism > Metabolism of other amino acids
